# Tyrosine metabolism - Melittangium boletus
KEGG pathway mbd00350
Organism: Melittangium boletus (Prokaryotes > Bacteria > Myxococcota > Melittangium)
Projected from a reference pathway through KEGG orthologs, so not all of it need apply to this organism.
Only part of this genome's gene assignments is listed here.
Class: Metabolism > Amino acid metabolism

Tyrosine degradation, tyrosine => homogentisate (module M00044, partly present)
1) L-Tyrosine <=> 3-(4-Hydroxyphenyl)pyruvate. L-Tyrosine + 2-Oxoglutarate <=> 3-(4-Hydroxyphenyl)pyruvate + L-Glutamate (R00734, EC 2.6.1.1, 2.6.1.9). Catalysed by aspartate aminotransferase: MEBOL_004017, MEBOL_007718; histidinol-phosphate aminotransferase: MEBOL_006186, MEBOL_006443.
2) 3-(4-Hydroxyphenyl)pyruvate => Homogentisate. 3-(4-Hydroxyphenyl)pyruvate + Oxygen <=> Homogentisate + CO2 (R02521, EC 1.13.11.27). Catalysed by 4-hydroxyphenylpyruvate dioxygenase: MEBOL_001997.
3) Homogentisate => 4-Maleylacetoacetate. Homogentisate + Oxygen <=> 4-Maleylacetoacetate (R02519, EC 1.13.11.5). Catalysed by homogentisate 1,2-dioxygenase: MEBOL_006377.
4) 4-Maleylacetoacetate => 4-Fumarylacetoacetate. Reaction R03181.
5) 4-Fumarylacetoacetate => Acetoacetate + Fumarate. Acetoacetate + Fumarate <=> 4-Fumarylacetoacetate + H2O (R01364, EC 3.7.1.2). Catalysed by fumarylacetoacetate (FAA) hydrolase: MEBOL_006376.

Catecholamine biosynthesis, tyrosine => dopamine => noradrenaline => adrenaline (module M00042, partly present)
1) L-Tyrosine => 3,4-Dihydroxy-L-phenylalanine. L-Tyrosine + Oxygen <=> 3,4-Dihydroxy-L-phenylalanine + H2O (R00731, EC 1.14.18.1). Catalysed by tyrosinase: MEBOL_007060.
2) 3,4-Dihydroxy-L-phenylalanine => Dopamine. 3,4-Dihydroxy-L-phenylalanine <=> Dopamine + CO2 (R02080, EC 4.1.1.28). Catalysed by aromatic-L-amino-acid/L-tryptophan decarboxylase: MEBOL_003567.
3) Dopamine => L-Noradrenaline. Reaction R02535.
4) L-Noradrenaline => L-Adrenaline. Reaction R02533.

Further reactions
- 5,6-Dihydroxyindole => Indole-5,6-quinone. 2 5,6-Dihydroxyindole + Oxygen <=> 2 Indole-5,6-quinone + 2 H2O (R04884, EC 1.14.18.1). Catalysed by tyrosinase: MEBOL_007060.
- L-Tyrosine => Tyramine. L-Tyrosine <=> Tyramine + CO2 (R00736, EC 4.1.1.28). Catalysed by aromatic-L-amino-acid/L-tryptophan decarboxylase: MEBOL_003567.
- Tyramine => 4-Hydroxyphenylacetaldehyde. Tyramine + H2O + Oxygen <=> 4-Hydroxyphenylacetaldehyde + Ammonia + Hydrogen peroxide (R02382, EC 1.4.3.21). Catalysed by primary-amine oxidase: MEBOL_005828.
- 3-Fumarylpyruvate => Pyruvate + Fumarate. 3-Fumarylpyruvate + H2O <=> Fumarate + Pyruvate (R01085, EC 3.7.1.20). Catalysed by fumarylpyruvate hydrolase: MEBOL_007003.
- 4-Hydroxyphenylacetaldehyde => 4-Hydroxyphenylethanol. 4-Hydroxyphenylethanol + NAD+ <=> 4-Hydroxyphenylacetaldehyde + NADH + H+ (R04304, EC 1.1.1.90). Catalysed by aryl-alcohol dehydrogenase: MEBOL_003282.
- L-Tyrosine => Dopaquinone. 3,4-Dihydroxy-L-phenylalanine + L-Tyrosine + Oxygen <=> Dopaquinone + 3,4-Dihydroxy-L-phenylalanine + H2O (R02078, EC 1.14.18.1). Catalysed by tyrosinase: MEBOL_007060.
- Succinate semialdehyde => Succinate. Succinate semialdehyde + NAD+ + H2O <=> Succinate + NADH + H+ (R00713, EC 1.2.1.16). Catalysed by succinate-semialdehyde dehydrogenase / glutarate-semialdehyde dehydrogenase: MEBOL_004077.
- Succinate semialdehyde => Succinate. Succinate semialdehyde + NADP+ + H2O <=> Succinate + NADPH + H+ (R00714, EC 1.2.1.16, 1.2.1.79). Catalysed by succinate-semialdehyde dehydrogenase / glutarate-semialdehyde dehydrogenase: MEBOL_004077.
- Dopamine => 3,4-Dihydroxyphenylacetaldehyde. Dopamine + H2O + Oxygen <=> 3,4-Dihydroxyphenylacetaldehyde + Ammonia + Hydrogen peroxide (R04300, EC 1.4.3.21). Catalysed by primary-amine oxidase: MEBOL_005828.
- 3,4-Dihydroxyphenylethyleneglycol <=> 3,4-Dihydroxymandelaldehyde. 3,4-Dihydroxyphenylethyleneglycol + NAD+ <=> 3,4-Dihydroxymandelaldehyde + NADH + H+ (R04880, EC 1.1.1.1). Catalysed by S-(hydroxymethyl)glutathione dehydrogenase / alcohol dehydrogenase: MEBOL_004359; alcohol dehydrogenase, propanol-preferring: MEBOL_000676.
